# Photosynthesis > photophosphorylation > cytochrome b6/f complex > apocytochrome b component PetB

Organism: Ananas comosus
Source: MapMan bin assignment (PLAZA 5.0)

Genes assigned to this bin (1):
- Aco025938

Identifier: 1.1.2.2
Parent bin: Photosynthesis > photophosphorylation > cytochrome b6/f complex
